O-Antigen nucleotide sugar biosynthesis - Xiashengella succiniciproducens
KEGG pathway alkq00541
Organism: Xiashengella succiniciproducens (Prokaryotes > Bacteria > Bacteroidota > Xiashengella)
The steps and any description are KEGG's general ones. This genome's genes are matched to them by orthology.
Class: Metabolism > Glycan biosynthesis and metabolism

## dTDP-L-Rha biosynthesis, Glc-1P => dTDP-L-Rha (module M00793, complete in this genome)
Step 1: D-Glucose 1-phosphate => dTDP-glucose. dTTP + D-Glucose 1-phosphate <=> Diphosphate + dTDP-glucose (R02328, EC 2.7.7.24). Catalysed by glucose-1-phosphate thymidylyltransferase: rfbA (M9189_06645).
Step 2: dTDP-glucose => dTDP-4-oxo-6-deoxy-D-glucose. dTDP-glucose <=> dTDP-4-oxo-6-deoxy-D-glucose + H2O (R06513, EC 4.2.1.46). Catalysed by dTDP-glucose 4,6-dehydratase: rfbB (M9189_09110).
Step 3: dTDP-4-oxo-6-deoxy-D-glucose <=> dTDP-4-dehydro-beta-L-rhamnose (R06514, EC 5.1.3.13). Catalysed by dTDP-4-dehydrorhamnose 3,5-epimerase: rfbC (M9189_06640).
Step 4: dTDP-4-dehydro-beta-L-rhamnose => dTDP-L-rhamnose. dTDP-L-rhamnose + NADP+ <=> dTDP-4-dehydro-beta-L-rhamnose + NADPH + H+ (R02777, EC 1.1.1.133). Catalysed by dTDP-4-dehydrorhamnose reductase: rfbD (M9189_06635).

## UDP-GalNAcA biosynthesis, UDP-GlcNAc => UDP-GalNAcA (module M01036, complete in this genome)
Step 1: UDP-N-acetyl-alpha-D-glucosamine => UDP-N-acetyl-2-amino-2-deoxy-D-glucuronate. UDP-N-acetyl-alpha-D-glucosamine + 2 NAD+ + H2O <=> UDP-N-acetyl-2-amino-2-deoxy-D-glucuronate + 2 NADH + 2 H+ (R00421, EC 1.1.1.136). Catalysed by UDP-N-acetyl-D-glucosamine/UDP-N-acetyl-D-galactosamine dehydrogenase: M9189_12475.
Step 2: UDP-N-acetyl-2-amino-2-deoxy-D-glucuronate <=> UDP-N-acetyl-D-galactosaminuronic acid (R08706, EC 5.1.3.45). Catalysed by UDP-N-acetylglucosamine/UDP-N-acetyl-alpha-D-glucosaminouronate 4-epimerase: M9189_06835.
Step 3: From the substrate of step 1: UDP-N-acetyl-alpha-D-glucosamine <=> UDP-N-acetyl-D-galactosamine (R00418, EC 5.1.3.7). Catalysed by UDP-N-acetylglucosamine/UDP-N-acetyl-alpha-D-glucosaminouronate 4-epimerase: M9189_06835.
Step 4: UDP-N-acetyl-D-galactosamine => UDP-N-acetyl-D-galactosaminuronic acid. UDP-N-acetyl-D-galactosamine + 2 NAD+ + H2O <=> UDP-N-acetyl-D-galactosaminuronic acid + 2 NADH + 2 H+ (R06894, EC 1.1.1.-). Catalysed by UDP-N-acetyl-D-glucosamine/UDP-N-acetyl-D-galactosamine dehydrogenase: M9189_12475.

## GDP-D-Rha4N biosynthesis, Fru-6P => GDP-D-Rha4N (module M01006, complete in this genome)
Step 1: D-Fructose 6-phosphate => D-Mannose 6-phosphate. D-Mannose 6-phosphate <=> D-Fructose 6-phosphate (R00772, EC 5.3.1.8). Catalysed by mannose-6-phosphate isomerase: M9189_02295.
Step 2: D-Mannose 6-phosphate <=> D-Mannose 1-phosphate (R01818, EC 5.4.2.8). Catalysed by phosphomannomutase: glmM (M9189_03610).
Step 3: D-Mannose 1-phosphate <=> GDP-mannose. GTP + D-Mannose 1-phosphate <=> Diphosphate + GDP-mannose (R00885, EC 2.7.7.13). Catalysed by mannose-1-phosphate guanylyltransferase: M9189_12390.
Step 4: GDP-mannose => GDP-4-dehydro-6-deoxy-D-mannose. GDP-mannose <=> GDP-4-dehydro-6-deoxy-D-mannose + H2O (R00888, EC 4.2.1.47). Catalysed by GDPmannose 4,6-dehydratase: gmd (M9189_06840).
Step 5: GDP-4-dehydro-6-deoxy-D-mannose => GDP-4-amino-4,6-dideoxy-alpha-D-mannose. GDP-4-amino-4,6-dideoxy-alpha-D-mannose + 2-Oxoglutarate <=> GDP-4-dehydro-6-deoxy-D-mannose + L-Glutamate (R10460, EC 2.6.1.102). Catalysed by perosamine synthetase: M9189_10575.

## UDP-ManNAcA biosynthesis, UDP-GlcNAc => UDP-ManNAcA (module M01014, complete in this genome)
Step 1: UDP-N-acetyl-alpha-D-glucosamine <=> UDP-N-acetyl-D-mannosamine (R00420, EC 5.1.3.14). Catalysed by UDP-N-acetylglucosamine 2-epimerase (non-hydrolysing): wecB (M9189_10485).
Step 2: UDP-N-acetyl-D-mannosamine => UDP-N-acetyl-D-mannosaminouronate. UDP-N-acetyl-D-mannosamine + 2 NAD+ + H2O <=> UDP-N-acetyl-D-mannosaminouronate + 2 NADH + 2 H+ (R03317, EC 1.1.1.336). Catalysed by UDP-N-acetyl-D-mannosaminuronic acid dehydrogenase: wecC (M9189_10480).

## Further reactions
* UDP-glucose => UDP-glucuronate. UDP-glucose + H2O + 2 NAD+ <=> UDP-glucuronate + 2 NADH + 2 H+ (R00286, EC 1.1.1.22). Catalysed by UDPglucose 6-dehydrogenase: M9189_12330.
* N-Acetyl-D-mannosamine 6-phosphate <=> N-Acetylneuraminate 9-phosphate. N-Acetylneuraminate 9-phosphate + Orthophosphate <=> N-Acetyl-D-mannosamine 6-phosphate + Phosphoenolpyruvate + H2O (R04435, EC 2.5.1.56). Catalysed by N-acetylneuraminate synthase: M9189_10535.
* UDP-N-acetyl-2-amino-2-deoxy-D-glucuronate => UDP-2-acetamido-2-deoxy-alpha-D-ribo-hex-3-uluronate. UDP-N-acetyl-2-amino-2-deoxy-D-glucuronate + NAD+ <=> UDP-2-acetamido-2-deoxy-alpha-D-ribo-hex-3-uluronate + NADH + H+ (R10140, EC 1.1.1.335). Catalysed by UDP-N-acetyl-2-amino-2-deoxyglucuronate dehydrogenase: M9189_00215.
* N-Acetyl-D-mannosamine => N-Acetylneuraminate. N-Acetylneuraminate + Orthophosphate <=> N-Acetyl-D-mannosamine + Phosphoenolpyruvate + H2O (R01804, EC 2.5.1.56). Catalysed by N-acetylneuraminate synthase: M9189_10535.
* GDP-4-dehydro-6-deoxy-D-mannose => GDP-L-fucose. GDP-L-fucose + NADP+ <=> GDP-4-dehydro-6-deoxy-D-mannose + NADPH + H+ (R05692, EC 1.1.1.271). Catalysed by GDP-L-fucose synthase: M9189_06845, M9189_07945.

## Other genes on the map
* galE (M9189_09105): UDP-glucose 4-epimerase GalE [K01784; EC 5.1.3.2]
* M9189_00605: NAD-dependent epimerase/dehydratase family protein [K08679; EC 5.1.3.6]

## Modules complete in this genome
* CMP-KDO biosynthesis, ribulose-5P => CMP-KDO (M00063)
* dTDP-L-Rha biosynthesis, Glc-1P => dTDP-L-Rha (M00793)
* GDP-L-Fuc biosynthesis, GDP-Man => GDP-L-Fuc (M01016)
* UDP-GalNAcA biosynthesis, UDP-GlcNAc => UDP-GalNAcA (M01036)
* GDP-D-Rha4N biosynthesis, Fru-6P => GDP-D-Rha4N (M01006)
* UDP-ManNAcA biosynthesis, UDP-GlcNAc => UDP-ManNAcA (M01014)
